Pathway: One carbon pool by folate - Sulfitobacter faviae
KEGG pathway sfav00670
Organism: Sulfitobacter faviae (Prokaryotes > Bacteria > Alphaproteobacteria > Sulfitobacter)
Derived from the reference map by orthology, which does not show that the pathway is active here.
Class: Metabolism > Metabolism of cofactors and vitamins

[C1-unit interconversion, prokaryotes (module M00140, complete in this genome)]
1. Tetrahydrofolate <=> 5,10-Methylenetetrahydrofolate. 5,10-Methylenetetrahydrofolate + Glycine + H2O <=> Tetrahydrofolate + L-Serine (R00945, EC 2.1.2.1). Catalysed by glycine hydroxymethyltransferase: PL335_03460.
2. 5,10-Methylenetetrahydrofolate <=> 5,10-Methenyltetrahydrofolate. 5,10-Methylenetetrahydrofolate + NADP+ <=> 5,10-Methenyltetrahydrofolate + NADPH (R01220, EC 1.5.1.5). Catalysed by methylenetetrahydrofolate dehydrogenase (NADP+) / methenyltetrahydrofolate cyclohydrolase: folD (PL335_03835).
3. 5,10-Methenyltetrahydrofolate <=> 10-Formyltetrahydrofolate. 5,10-Methenyltetrahydrofolate + H2O <=> 10-Formyltetrahydrofolate + H+ (R01655, EC 3.5.4.9). Catalysed by methylenetetrahydrofolate dehydrogenase (NADP+) / methenyltetrahydrofolate cyclohydrolase: folD.
4. 10-Formyltetrahydrofolate <=> Tetrahydrofolate. Tetrahydrofolate + Formate + ATP <=> ADP + Orthophosphate + 10-Formyltetrahydrofolate (R00943, EC 6.3.4.3). Catalysed by formate--tetrahydrofolate ligase: PL335_03830.

[Betaine biosynthesis, choline => betaine (module M00555, complete in this genome)]
1. Choline => Betaine aldehyde. Choline + Acceptor <=> Betaine aldehyde + Reduced acceptor (R01025, EC 1.1.99.1). Catalysed by choline dehydrogenase: betA (PL335_04350).
2. Betaine aldehyde => Betaine. Betaine aldehyde + NAD+ + H2O <=> Betaine + NADH + 2 H+ (R02565, EC 1.2.1.8). Catalysed by betaine-aldehyde dehydrogenase: betB (PL335_04345). Alternatively: Betaine aldehyde + NADP+ + H2O <=> Betaine + NADPH + 2 H+ (R02566, EC 1.2.1.8). Catalysed by betaine-aldehyde dehydrogenase: betB.

[Methionine degradation (module M00035, partly present)]
1. L-Methionine => S-Adenosyl-L-methionine. Orthophosphate + Diphosphate + S-Adenosyl-L-methionine <=> ATP + L-Methionine + H2O (R00177, EC 2.5.1.6). Catalysed by S-adenosylmethionine synthetase: metK (PL335_11070).
2. S-Adenosyl-L-methionine => S-Adenosyl-L-homocysteine. Reaction R04858. No gene is listed for this step.
3. S-Adenosyl-L-homocysteine => L-Homocysteine. S-Adenosyl-L-homocysteine + H2O <=> Adenosine + L-Homocysteine (R00192, EC 3.13.2.1). Catalysed by adenosylhomocysteinase: ahcY (PL335_00500).
4. L-Serine + L-Homocysteine => L-Cystathionine. Reaction R01290. No gene is listed for this step.

[Further reactions]
- N,N-Dimethylglycine => Sarcosine. N,N-Dimethylglycine + Tetrahydrofolate + Electron-transferring flavoprotein <=> Sarcosine + 5,10-Methylenetetrahydrofolate + Reduced electron-transferring flavoprotein (R01565, EC 1.5.8.4). Catalysed by dimethylglycine dehydrogenase: PL335_07650, PL335_13005.
- 5-Methyltetrahydrofolate <=> Tetrahydrofolate. 5-Methyltetrahydrofolate + L-Homocysteine <=> Tetrahydrofolate + L-Methionine (R00946, EC 2.1.1.13). Catalysed by 5-methyltetrahydrofolate--homocysteine methyltransferase: PL335_07540, bmt (PL335_08160).
- Tetrahydrofolate <=> 5,10-Methylenetetrahydrofolate. [Protein]-S8-aminomethyldihydrolipoyllysine + Tetrahydrofolate <=> Dihydrolipoylprotein + 5,10-Methylenetetrahydrofolate + Ammonia (R04125, EC 2.1.2.10). Catalysed by glycine cleavage system T protein (aminomethyltransferase): gcvT (PL335_13700).
- 5,10-Methylenetetrahydrofolate <=> Dihydrofolate. dUMP + 5,10-Methylenetetrahydrofolate <=> Dihydrofolate + dTMP (R02101, EC 2.1.1.45). Catalysed by thymidylate synthase: PL335_04575.
- Dihydrofolate <=> Tetrahydrofolate. Tetrahydrofolate + NAD+ <=> Dihydrofolate + NADH + H+ (R00936, EC 1.5.1.3). Catalysed by dihydrofolate reductase: PL335_04580.
- Dihydrofolate <=> Tetrahydrofolate. Tetrahydrofolate + NADP+ <=> Dihydrofolate + NADPH + H+ (R00939, EC 1.5.1.3). Catalysed by dihydrofolate reductase: PL335_04580.
- 5,10-Methylenetetrahydrofolate => 5-Methyltetrahydrofolate. 5-Methyltetrahydrofolate + NAD+ <=> 5,10-Methylenetetrahydrofolate + NADH + H+ (R07168, EC 1.5.1.54). Catalysed by methylenetetrahydrofolate reductase (NADH): PL335_07545, PL335_10335.
- 5,10-Methenyltetrahydrofolate => Folinic acid. Folinic acid <=> 5,10-Methenyltetrahydrofolate + H2O (R02300, EC 2.1.2.10). Catalysed by glycine cleavage system T protein (aminomethyltransferase): gcvT.
- Folinic acid => 5,10-Methenyltetrahydrofolate. ATP + Folinic acid + H+ <=> ADP + Orthophosphate + 5,10-Methenyltetrahydrofolate (R02301, EC 6.3.3.2). Catalysed by 5-formyltetrahydrofolate cyclo-ligase: PL335_04285.
- 5,10-Methenyltetrahydrofolate => Tetrahydrofolate. 5'-Phosphoribosylglycinamide + 5,10-Methenyltetrahydrofolate + H2O <=> 5'-Phosphoribosyl-N-formylglycinamide + Tetrahydrofolate (R04326, EC 2.1.2.2). Catalysed by phosphoribosylglycinamide formyltransferase 1: purN (PL335_08195).
- 10-Formyltetrahydrofolate => Tetrahydrofolate. 10-Formyltetrahydrofolate + H2O <=> Formate + Tetrahydrofolate (R00944, EC 3.5.1.10). Catalysed by formyltetrahydrofolate deformylase: purU (PL335_09545).
- 10-Formyltetrahydrofolate <=> Tetrahydrofolate. 10-Formyltetrahydrofolate + 5'-Phosphoribosylglycinamide <=> Tetrahydrofolate + 5'-Phosphoribosyl-N-formylglycinamide (R04325, EC 2.1.2.2). Catalysed by phosphoribosylglycinamide formyltransferase 1: purN.
- 10-Formyltetrahydrofolate <=> Tetrahydrofolate. 10-Formyltetrahydrofolate + 1-(5'-Phosphoribosyl)-5-amino-4-imidazolecarboxamide <=> Tetrahydrofolate + 1-(5'-Phosphoribosyl)-5-formamido-4-imidazolecarboxamide (R04560, EC 2.1.2.3). Catalysed by phosphoribosylaminoimidazolecarboxamide formyltransferase / IMP cyclohydrolase: purH (PL335_02020).
- Folate => Tetrahydrofolate. Tetrahydrofolate + 2 NAD+ <=> Folate + 2 NADH + 2 H+ (R00937, EC 1.5.1.3). Catalysed by dihydrofolate reductase: PL335_04580.
- Folate => Tetrahydrofolate. Tetrahydrofolate + 2 NADP+ <=> Folate + 2 NADPH + 2 H+ (R00940, EC 1.5.1.3). Catalysed by dihydrofolate reductase: PL335_04580.
- Folate <=> Dihydrofolate. Dihydrofolate + NAD+ <=> Folate + NADH + H+ (R02235, EC 1.5.1.3). Catalysed by dihydrofolate reductase: PL335_04580.
- Folate <=> Dihydrofolate. Dihydrofolate + NADP+ <=> Folate + NADPH + H+ (R02236, EC 1.5.1.3). Catalysed by dihydrofolate reductase: PL335_04580.

[Other genes on the map]
- gcvP (PL335_13690): aminomethyl-transferring glycine dehydrogenase [K00281; EC 1.4.4.2]
- lpdA (PL335_09025): dihydrolipoyl dehydrogenase [K00382; EC 1.8.1.4]
- lpdA (PL335_11910): dihydrolipoyl dehydrogenase [K00382; EC 1.8.1.4]
- gcvH (PL335_13695): glycine cleavage system protein GcvH [K02437]

[Modules complete in this genome]
- Tetrahydrofolate biosynthesis, GTP => THF (M00126)
- C1-unit interconversion, prokaryotes (M00140)
- Betaine biosynthesis, choline => betaine (M00555)
- Glycine cleavage system (M00621)
